Tetrahydrofolate biosynthesis in Varanus komodoensis

Class: Cofactor biosynthesis. Proteins placed by automatic annotation (unreviewed entries).

Sub-pathway: 5,6,7,8-tetrahydrofolate from 7,8-dihydrofolate
Step 1 of 1: dihydrofolate reductase (EC 1.5.1.3). Genes: DHFR (A0A8D2ISK4)
  (6S)-5,6,7,8-tetrahydrofolate + NADP(+) = 7,8-dihydrofolate + NADPH + H(+) [RHEA:15009]
